Organism: Propionibacterium australiense. Proteins placed by automatic annotation (unreviewed entries).

Sub-pathway: GDP-L-fucose from GDP-alpha-D-mannose
Step 2 of 2: GDP-L-fucose synthase (EC 1.1.1.271). Genes: fcl (PROPAUS_0768, A0A383S4L5)
  GDP-beta-L-fucose + NADP(+) = GDP-4-dehydro-alpha-D-rhamnose + NADPH + H(+) [RHEA:18885]

Pathway: GDP-L-fucose biosynthesis via de novo pathway (nucleotide-sugar biosynthesis) in Propionibacterium australiense.
